A KEGG organism pathway
Organism: Alkalibacter rhizosphaerae (Prokaryotes > Bacteria > Clostridia > Alkalibacter)
The steps and any description are KEGG's general ones. This genome's genes are matched to them by orthology.

[Reaction sequence 1]
1) L-Glutamate => L-Glutamyl 5-phosphate. ATP + L-Glutamate <=> ADP + L-Glutamyl 5-phosphate (R00239, EC 2.7.2.11). Catalysed by glutamate 5-kinase: proB (J0B03_11915).
2) L-Glutamyl 5-phosphate => L-Glutamate 5-semialdehyde. L-Glutamate 5-semialdehyde + Orthophosphate + NADP+ <=> L-Glutamyl 5-phosphate + NADPH + H+ (R03313, EC 1.2.1.41). Catalysed by glutamate-5-semialdehyde dehydrogenase: J0B03_08205.
3) L-Glutamate 5-semialdehyde <=> (S)-1-Pyrroline-5-carboxylate. L-Glutamate 5-semialdehyde <=> (S)-1-Pyrroline-5-carboxylate + H2O (R03314). Non-enzymatic.
4) (S)-1-Pyrroline-5-carboxylate <=> L-Proline. L-Proline + NADP+ <=> (S)-1-Pyrroline-5-carboxylate + NADPH + H+ (R01251, EC 1.5.1.2). Catalysed by pyrroline-5-carboxylate reductase: proC (J0B03_02525).

[Further reactions]
* L-Arginine => Agmatine. L-Arginine <=> Agmatine + CO2 (R00566, EC 4.1.1.19). Catalysed by arginine decarboxylase: speA (J0B03_01815), J0B03_07070.
* N4-Acetylaminobutanal => 4-Acetamidobutanoate. N4-Acetylaminobutanal + NAD+ + H2O <=> 4-Acetamidobutanoate + NADH + H+ (R05050, EC 1.2.1.3). Catalysed by aldehyde dehydrogenase (NAD+): J0B03_08725, J0B03_10690.
* (S)-1-Pyrroline-5-carboxylate <=> L-Proline. L-Proline + NAD+ <=> (S)-1-Pyrroline-5-carboxylate + NADH + H+ (R01248, EC 1.5.1.2). Catalysed by pyrroline-5-carboxylate reductase: proC.
* 5-Guanidino-2-oxopentanoate => 4-Guanidinobutanal. 5-Guanidino-2-oxopentanoate <=> 4-Guanidinobutanal + CO2 (R03178, EC 4.1.1.75). Catalysed by 5-guanidino-2-oxopentanoate decarboxylase: J0B03_10680.
* Agmatine => N-Carbamoylputrescine. Agmatine + H2O <=> N-Carbamoylputrescine + Ammonia (R01416, EC 3.5.3.12). Catalysed by agmatine deiminase: J0B03_04740.
* N-Carbamoylputrescine => Putrescine. N-Carbamoylputrescine + H2O <=> Putrescine + CO2 + Ammonia (R01152, EC 3.5.1.53). Catalysed by N-carbamoylputrescine amidase: aguB (J0B03_04735).
* 4-Aminobutyraldehyde => 4-Aminobutanoate. 4-Aminobutyraldehyde + NADP+ + H2O <=> 4-Aminobutanoate + NADPH + H+ (R01986, EC 1.2.1.3). Catalysed by aldehyde dehydrogenase (NAD+): J0B03_08725, J0B03_10690.
* 4-Aminobutyraldehyde => 4-Aminobutanoate. 4-Aminobutyraldehyde + NAD+ + H2O <=> 4-Aminobutanoate + NADH + H+ (R02549, EC 1.2.1.3). Catalysed by aldehyde dehydrogenase (NAD+): J0B03_08725, J0B03_10690.
* Carboxyspermidine => Spermidine. Carboxyspermidine <=> Spermidine + CO2 (R09081, EC 4.1.1.96). Catalysed by carboxynorspermidine decarboxylase: nspC (J0B03_01845).
* N1-[(S)-3-amino-3-carboxypropyl]agmatine => N1-(3-Aminopropyl)agmatine. N1-[(S)-3-amino-3-carboxypropyl]agmatine <=> N1-(3-Aminopropyl)agmatine + CO2 (R13284, EC 4.1.1.127). Catalysed by carboxyaminopropylagmatine decarboxylase: nspC.
* L-1-Pyrroline-3-hydroxy-5-carboxylate => Hydroxyproline. Hydroxyproline + NAD+ <=> L-1-Pyrroline-3-hydroxy-5-carboxylate + NADH + H+ (R03291, EC 1.5.1.2). Catalysed by pyrroline-5-carboxylate reductase: proC.
* L-1-Pyrroline-3-hydroxy-5-carboxylate => Hydroxyproline. Hydroxyproline + NADP+ <=> L-1-Pyrroline-3-hydroxy-5-carboxylate + NADPH + H+ (R03293, EC 1.5.1.2). Catalysed by pyrroline-5-carboxylate reductase: proC.
* L-erythro-4-Hydroxyglutamate => (4R)-4-Hydroxy-2-oxoglutarate. L-erythro-4-Hydroxyglutamate + 2-Oxoglutarate <=> (4R)-4-Hydroxy-2-oxoglutarate + L-Glutamate (R05052, EC 2.6.1.1). Catalysed by aspartate aminotransferase: J0B03_00540; aspartate aminotransferase: J0B03_03205.
* Carboxynorspermidine => Norspermidine. Carboxynorspermidine <=> Norspermidine + CO2 (R09082, EC 4.1.1.96). Catalysed by carboxynorspermidine decarboxylase: nspC.

Name of this pathway: Arginine and proline metabolism - Alkalibacter rhizosphaerae
KEGG pathway alka00330
Class: Metabolism > Amino acid metabolism

[Modules complete in this genome]
* Proline biosynthesis, glutamate => proline (M00015)
